L-threonine biosynthesis in Agrobacterium tomkonis CFBP 6623

Class: Amino-acid biosynthesis. Proteins placed by automatic annotation (unreviewed entries).

Sub-pathway: L-threonine from L-aspartate
Step 1 of 5: aspartate kinase (EC 2.7.2.4). Genes: lysC (AGR3A_Lc140108, A0A1S7RMC0)
  L-aspartate + ATP = 4-phospho-L-aspartate + ADP [RHEA:23776]
Step 2 of 5: aspartate-semialdehyde dehydrogenase (EC 1.2.1.11). Genes: asd (AGR3A_Cc40023, A0A1S7Q317)
  L-aspartate 4-semialdehyde + phosphate + NADP(+) = 4-phospho-L-aspartate + NADPH + H(+) [RHEA:24284]
Step 4 of 5: homoserine kinase (EC 2.7.1.39). Genes: thrB (AGR3A_Cc380038, A0A1S7Q1X7)
  L-homoserine + ATP = O-phospho-L-homoserine + ADP + H(+) [RHEA:13985]
Step 5 of 5: threonine synthase (EC 4.2.3.1). Genes: thrC (AGR3A_Cc380027, A0A1S7Q158)
  O-phospho-L-homoserine + H2O = L-threonine + phosphate [RHEA:10840]

Not placed at a step:
Other members. Genes: hom (AGR3A_Cc250014, A0A1S7PBN0)
